RNA processing > pre-mRNA splicing > spliceosome-associated non-snRNP MOS4-associated complex (MAC) > core components
Pisum sativum, MapMan bin assignment (PLAZA 5.0)

Identifier: 16.2.5.1
Parent bin: RNA processing > pre-mRNA splicing > spliceosome-associated non-snRNP MOS4-associated complex (MAC)
Child terms with annotated genes: RNA processing > pre-mRNA splicing > spliceosome-associated non-snRNP MOS4-associated complex (MAC) > core components > component MOS4 (2); RNA processing > pre-mRNA splicing > spliceosome-associated non-snRNP MOS4-associated complex (MAC) > core components > component CDC5/MAC1 (1); RNA processing > pre-mRNA splicing > spliceosome-associated non-snRNP MOS4-associated complex (MAC) > core components > component PRL1/MAC2 (1); RNA processing > pre-mRNA splicing > spliceosome-associated non-snRNP MOS4-associated complex (MAC) > core components > component MAC3 (2)

RNA processing > pre-mRNA splicing > spliceosome-associated non-snRNP MOS4-associated complex (MAC) > core components > component MOS4 (2):
Psat7g003960, Psat7g003920

RNA processing > pre-mRNA splicing > spliceosome-associated non-snRNP MOS4-associated complex (MAC) > core components > component CDC5/MAC1 (1):
Psat3g006920

RNA processing > pre-mRNA splicing > spliceosome-associated non-snRNP MOS4-associated complex (MAC) > core components > component PRL1/MAC2 (1):
- Psat1g155040

RNA processing > pre-mRNA splicing > spliceosome-associated non-snRNP MOS4-associated complex (MAC) > core components > component MAC3 (2):
Psat6g109160 Psat6g226760
